Folate biosynthesis in Porifericola rhodea NBRC 107748

Genome GCF_030506305.1 (Bacteroidota); 7 of 9 orthologous groups present.

- FolE, GTP cyclohydrolase I (COG0302; EC 3.5.4.16): PZB74_RS18290 (WP_302238608.1, 230 aa)
- NIF3, GTP cyclohydrolase II (COG0327; EC 3.5.4.16): PZB74_RS10145 (WP_302242488.1, 366 aa), PZB74_RS17845 (WP_302238524.1, 299 aa)
- FolB, Dihydroneopterin aldolase (COG1539; EC 4.1.2.25): PZB74_RS07560 (WP_302241866.1, 118 aa)
- FolK, 7,8-dihydro-6-hydroxymethylpterin-pyrophosphokinase (COG0801; EC 2.7.6.3): PZB74_RS16275 (WP_302237997.1, 168 aa)
- FolP, Dihydropteroate synthase (COG0294; EC 2.5.1.15): PZB74_RS03275 (WP_302240742.1, 289 aa)
- FolC, Folylpolyglutamate synthase/Dihydrofolate synthase (COG0285; EC 6.3.2.12;EC 6.3.2.17): PZB74_RS21540 (WP_302239405.1, 415 aa)
- FolA, Dihydrofolate reductase (COG0262; EC 1.5.1.3): PZB74_RS06560 (WP_302241582.1, 163 aa), PZB74_RS15315 (WP_302237602.1, 188 aa), PZB74_RS15385 (WP_302237630.1, 188 aa)
Not found in this genome: FolE2 (COG1469), PhoA (COG1785)
